Pathway: Steroid biosynthesis - Cryptococcus deneoformans JEC21
KEGG pathway cne00100
Organism: Cryptococcus deneoformans JEC21 (Eukaryotes > Fungi > Basidiomycetes > Tremellomycetes)
Projected from a reference pathway through KEGG orthologs, so not all of it need apply to this organism.
Class: Metabolism > Lipid metabolism

[Ergocalciferol biosynthesis, FPP => ergosterol/ergocalciferol (module M00102, complete in this genome)]
1. trans,trans-Farnesyl diphosphate => Presqualene diphosphate. 2 trans,trans-Farnesyl diphosphate <=> Diphosphate + Presqualene diphosphate (R00702, EC 2.5.1.21). Catalysed by farnesyl-diphosphate farnesyltransferase: CNC05660.
2. Presqualene diphosphate => Squalene. Presqualene diphosphate + NADPH + H+ <=> Diphosphate + Squalene + NADP+ (R02872, EC 2.5.1.21). Catalysed by farnesyl-diphosphate farnesyltransferase: CNC05660.
3. Squalene => (S)-2,3-Epoxysqualene. Squalene + Oxygen + [Reduced NADPH---hemoprotein reductase] <=> (S)-2,3-Epoxysqualene + [Oxidized NADPH---hemoprotein reductase] + H2O (R02874, EC 1.14.14.17). Catalysed by squalene monooxygenase: CND06110.
4. (S)-2,3-Epoxysqualene <=> Lanosterol (R03199, EC 5.4.99.7). Catalysed by lanosterol synthase: CND02520.
5. Lanosterol => 4,4-Dimethyl-5alpha-cholesta-8,14,24-trien-3beta-ol. Lanosterol + 3 [Reduced NADPH---hemoprotein reductase] + 3 Oxygen <=> 4,4-Dimethyl-5alpha-cholesta-8,14,24-trien-3beta-ol + Formate + 3 [Oxidized NADPH---hemoprotein reductase] + 4 H2O (R05640, EC 1.14.14.154). Catalysed by sterol 14alpha-demethylase: CNA00300.
6. 4,4-Dimethyl-5alpha-cholesta-8,14,24-trien-3beta-ol => 14-Demethyllanosterol. 14-Demethyllanosterol + NADP+ <=> 4,4-Dimethyl-5alpha-cholesta-8,14,24-trien-3beta-ol + NADPH + H+ (R05639, EC 1.3.1.70). Catalysed by Delta14-sterol reductase: CNA01070.
7. 14-Demethyllanosterol => 4alpha-Methylzymosterol-4-carboxylate. 14-Demethyllanosterol + 6 Ferrocytochrome b5 + 3 Oxygen + 6 H+ <=> 4alpha-Methylzymosterol-4-carboxylate + 6 Ferricytochrome b5 + 4 H2O (R07509, EC 1.14.18.9). Catalysed by methylsterol monooxygenase: CNC02410.
8. 4alpha-Methylzymosterol-4-carboxylate => 3-Keto-4-methylzymosterol. 4alpha-Methylzymosterol-4-carboxylate + NADP+ <=> 3-Keto-4-methylzymosterol + NADPH + H+ + CO2 (R07494, EC 1.1.1.170). Catalysed by sterol-4alpha-carboxylate 3-dehydrogenase (decarboxylating): CNJ00460.
9. 3-Keto-4-methylzymosterol => 4alpha-Methylzymosterol. 3-Keto-4-methylzymosterol + NADPH + H+ <=> 4alpha-Methylzymosterol + NADP+ (R07495, EC 1.1.1.270). Catalysed by 3-keto steroid reductase: CND03020.
10. 4alpha-Methylzymosterol => 4alpha-Carboxy-5alpha-cholesta-8,24-dien-3beta-ol. 4alpha-Methylzymosterol + 6 Ferrocytochrome b5 + 3 Oxygen + 6 H+ <=> 4alpha-Carboxy-5alpha-cholesta-8,24-dien-3beta-ol + 6 Ferricytochrome b5 + 4 H2O (R12403, EC 1.14.18.9). Catalysed by methylsterol monooxygenase: CNC02410.
11. 4alpha-Carboxy-5alpha-cholesta-8,24-dien-3beta-ol => Zymosterone. 4alpha-Carboxy-5alpha-cholesta-8,24-dien-3beta-ol + NADP+ <=> Zymosterone + NADPH + H+ + CO2 (R12404, EC 1.1.1.170). Catalysed by sterol-4alpha-carboxylate 3-dehydrogenase (decarboxylating): CNJ00460.
12. Zymosterone => Zymosterol. Zymosterone + NADPH + H+ <=> Zymosterol + NADP+ (R12405, EC 1.1.1.270). Catalysed by 3-keto steroid reductase: CND03020.
13. Zymosterol => Fecosterol. S-Adenosyl-L-methionine + Zymosterol <=> S-Adenosyl-L-homocysteine + Fecosterol (R04427, EC 2.1.1.41). Catalysed by sterol 24-C-methyltransferase: CNB03100.
14. Fecosterol <=> Episterol (R07497). Catalysed by C-8 sterol isomerase: CNA08290.
15. Episterol => 5-Dehydroepisterol. Episterol + 2 Ferrocytochrome b5 + Oxygen + 2 H+ <=> 5-Dehydroepisterol + 2 Ferricytochrome b5 + 2 H2O (R07491, EC 1.14.19.20). Catalysed by Delta7-sterol 5-desaturase: CNA05010.
16. 5-Dehydroepisterol => Ergosta-5,7,22,24(28)-tetraen-3beta-ol. 5-Dehydroepisterol + NADPH + H+ + Oxygen <=> Ergosta-5,7,22,24(28)-tetraen-3beta-ol + NADP+ + 2 H2O (R07506, EC 1.14.19.41). Catalysed by sterol 22-desaturase: CNF03720.
17. Ergosta-5,7,22,24(28)-tetraen-3beta-ol => Ergosterol. Ergosterol + NADP+ <=> Ergosta-5,7,22,24(28)-tetraen-3beta-ol + NADPH + H+ (R05641, EC 1.3.1.71). Catalysed by Delta24(24(1))-sterol reductase: CNC04470.
18. Ergosterol => Vitamin D2. Ergosterol + hn <=> Vitamin D2 (R03677). Non-enzymatic.

[Further reactions]
Cycloartenol => 24-Methylidenecycloartanol. Cycloartenol + S-Adenosyl-L-methionine <=> 24-Methylidenecycloartanol + S-Adenosyl-L-homocysteine (R07481, EC 2.1.1.41). Catalysed by sterol 24-C-methyltransferase: CNB03100.
Obtusifoliol => 4alpha-Methyl-5alpha-ergosta-8,14,24(28)-trien-3beta-ol. Obtusifoliol + 3 [Reduced NADPH---hemoprotein reductase] + 3 Oxygen <=> 4alpha-Methyl-5alpha-ergosta-8,14,24(28)-trien-3beta-ol + Formate + 3 [Oxidized NADPH---hemoprotein reductase] + 4 H2O (R05731, EC 1.14.14.154). Catalysed by sterol 14alpha-demethylase: CNA00300.
4alpha-Methyl-5alpha-ergosta-8,14,24(28)-trien-3beta-ol => 4alpha-Methylfecosterol. 4alpha-Methyl-5alpha-ergosta-8,14,24(28)-trien-3beta-ol + NADPH + H+ <=> 4alpha-Methylfecosterol + NADP+ (R07483, EC 1.3.1.70). Catalysed by Delta14-sterol reductase: CNA01070.
Delta7-Avenasterol => 5-Dehydroavenasterol. Delta7-Avenasterol + 2 Ferrocytochrome b5 + Oxygen + 2 H+ <=> 5-Dehydroavenasterol + 2 Ferricytochrome b5 + 2 H2O (R07486, EC 1.14.19.20). Catalysed by Delta7-sterol 5-desaturase: CNA05010.
Lathosterol => 7-Dehydrocholesterol. Lathosterol + 2 Ferrocytochrome b5 + Oxygen + 2 H+ <=> 7-Dehydrocholesterol + 2 Ferricytochrome b5 + 2 H2O (R07215, EC 1.14.19.20). Catalysed by Delta7-sterol 5-desaturase: CNA05010.
Episterol => 5,7,24(28)-Ergostatrienol. Episterol + 2 Ferrocytochrome b5 + Oxygen + 2 H+ <=> 5,7,24(28)-Ergostatrienol + 2 Ferricytochrome b5 + 2 H2O (R07505). Catalysed by Delta7-sterol 5-desaturase: CNA05010.
Lanosterol => 4,4-Dimethyl-5alpha-cholesta-8,14,24-trien-3beta-ol. Lanosterol + 6 Reduced ferredoxin + 6 H+ + 3 Oxygen <=> 4,4-Dimethyl-5alpha-cholesta-8,14,24-trien-3beta-ol + Formate + 6 Oxidized ferredoxin + 4 H2O (R12323, EC 1.14.15.36). Catalysed by sterol 14alpha-demethylase: CNA00300.
Cholesterol <=> Cholesterol ester. Acyl-CoA + Cholesterol <=> CoA + Cholesterol ester (R01461, EC 2.3.1.26). Catalysed by sterol O-acyltransferase: CNF01130.
Cholesterol ester => Cholesterol. Cholesterol ester + H2O <=> Cholesterol + Fatty acid (R01462, EC 3.1.1.13). Catalysed by lysosomal acid lipase/cholesteryl ester hydrolase: CNA05760.

[Compounds on the reference map, across all species]
Cholesterol; trans,trans-Farnesyl diphosphate; Squalene; (S)-2,3-Epoxysqualene; 7-Dehydrocholesterol; Lathosterol; Calcidiol; Calcitriol; Ergosterol; Lanosterol; beta-Sitosterol; Campesterol; Desmosterol; Cycloartenol; Obtusifoliol; Cycloeucalenol; Cholesterol ester; Presqualene diphosphate; 5alpha-Cholest-8-en-3beta-ol; Fecosterol; 4alpha-Methylzymosterol; 7-Dehydrodesmosterol; 14-Demethyllanosterol; 24,25-Dihydrolanosterol; Zymosterol; 5alpha-Cholesta-7,24-dien-3beta-ol; Ergosta-5,7,22,24(28)-tetraen-3beta-ol; Vitamin D2; Stigmasterol; Vitamin D3; Secalciferol; Brassicasterol; Isofucosterol; 24-Methylidenecycloartanol; 4,4-Dimethyl-5alpha-cholesta-8,14,24-trien-3beta-ol; 4alpha-Methyl-5alpha-ergosta-8,14,24(28)-trien-3beta-ol; 24-Methylenelophenol; 24-Ethylidenelophenol; 4alpha-Methylfecosterol; Episterol; 5-Dehydroepisterol; 24-Methylenecholesterol; Delta7-Avenasterol; 5-Dehydroavenasterol; 4alpha-Methylzymosterol-4-carboxylate; 3-Keto-4-methylzymosterol; 4,4-Dimethyl-5alpha-cholesta-8-en-3beta-ol; Calcitetrol; 24-epi-Campesterol; 4alpha-Carboxy-5alpha-cholesta-8,24-dien-3beta-ol; 3beta-Hydroxy-4beta,14alpha-dimethyl-9beta,19-cyclo-5alpha-ergost-24(24(1))-en-4alpha-carboxylate; 3beta-Hydroxyergosta-7,24(24(1))-dien-4alpha-carboxylate; 4alpha-Carboxy-stigmasta-7,24(24(1))-dien-3beta-ol; Cycloeucalenone; Episterone; Avenastenone; Zymosterone

[Modules complete in this genome]
Ergocalciferol biosynthesis, FPP => ergosterol/ergocalciferol (M00102)

[Related pathways]
Terpenoid backbone biosynthesis
